Organism: Mycolicibacterium chubuense. Proteins placed by automatic annotation (unreviewed entries).

Member: aconitate hydratase (EC 4.2.1.3); 2-methylisocitrate dehydratase (EC 4.2.1.99). Genes: acnA_1 (MCHUDSM44219_01851, A0A0J6WHJ9)
  citrate = D-threo-isocitrate [RHEA:10336]
  (2S,3R)-3-hydroxybutane-1,2,3-tricarboxylate = 2-methyl-cis-aconitate + H2O [RHEA:17941]
Member: 2-methylisocitrate dehydratase (EC 4.2.1.99). Genes: leuC (MCHUDSM44219_02076, A0A0J6WH38)
  (2S,3R)-3-hydroxybutane-1,2,3-tricarboxylate = 2-methyl-cis-aconitate + H2O [RHEA:17941]

Pathway: propanoate degradation (organic acid metabolism) in Mycolicibacterium chubuense.
